Organism: Terribacillus halophilus. Proteins placed by automatic annotation (unreviewed entries).

Sub-pathway: UDP from UMP (UMPK route)
Step 1 of 1: UMP kinase (EC 2.7.4.22). Genes: pyrH (SAMN05421663_103164, A0A1G6N4D1)
  UMP + ATP = UDP + ADP [RHEA:24400]

Sub-pathway: CTP from UDP
Step 2 of 2: CTP synthase (glutamine hydrolyzing) (EC 6.3.4.2). Genes: pyrG (SAMN05421663_101196, A0A1G6I8S7)
  UTP + L-glutamine + ATP + H2O = CTP + L-glutamate + ADP + phosphate + 2 H(+) [RHEA:26426]
  UTP + NH4(+) + ATP = CTP + ADP + phosphate + 2 H(+) [RHEA:16597]
  L-glutamine + H2O = L-glutamate + NH4(+) [RHEA:15889]

Pathway: CTP biosynthesis via de novo pathway (pyrimidine metabolism) in Terribacillus halophilus.
